Threonine biosynthesis in Ruminiclostridium cellulolyticum H10

Genome GCF_000022065.1 (Clostridia); 1 of 3 orthologous groups present.

- ThrC, Threonine synthase (COG0498; EC 4.2.3.1): CCEL_RS07310 (WP_015924948.1, 507 aa)
Not found in this genome: ThrB (COG0083), SrkA (COG2334)
